EMBL GEMs Thermanaerovibrio acidaminovorans DSM 6589: Lipopolysaccharide Biosynthesis / Recycling
Organism: Thermanaerovibrio acidaminovorans DSM 6589
55 reactions and 29 genes.
The model file names no subsystems; reactions are grouped by the subsystem or pathway that their identifiers have in BiGG, VMH, KEGG or MetaCyc, so a group may be only a fragment of its pathway.

1. 3-deoxy -D-manno-octulosonic -acid 8-phosphate synthase (KDOPS), EC 2.5.1.55
   D-Arabinose 5-phosphate + H2O + Phosphoenolpyruvate -> 3-Deoxy-D-manno-octulosonate 8-phosphate + Phosphate  (cytosol)
   Genes: YP_003317795.1

2. 3-deoxy-manno-octulosonate-8-phosphatase (KDOPP), EC 3.1.3.45
   H2O + 3-Deoxy-D-manno-octulosonate 8-phosphate -> 3-Deoxy-D-manno-2-octulosonate + Phosphate  (cytosol)
   Genes: YP_003317802.1

3. 3-deoxy-manno-octulosonate cytidylyltransferase (KDOCT2), EC 2.7.7.38
   CTP + 3-Deoxy-D-manno-2-octulosonate -> CMP-3-deoxy-D-manno-octulosonate + Diphosphate  (cytosol)
   Genes: YP_003317796.1

4. 3-deoxy-D-manno-octulosonic acid transferase (MOAT), EC 2.4.99.12
   CMP-3-deoxy-D-manno-octulosonate + 2,3,2'3'-Tetrakis(beta-hydroxymyristoyl)-D-glucosaminyl-1,6-beta-D-glucosamine 1,4'-bisphosphate -> CMP + H+ + KDO-lipid IV(A)  (cytosol)
   Genes: YP_003317793.1

5. 3-deoxy-D-manno-octulosonic acid transferase (MOAT2), EC 2.4.99.13
   CMP-3-deoxy-D-manno-octulosonate + KDO-lipid IV(A) -> CMP + H+ + KDO(2)-lipid IV(A)  (cytosol)
   Genes: YP_003317793.1

6. Endotoxin Synthesis (lauroyl transferase) (EDTXS1), EC 2.3.1.241
   Dodecanoyl-ACP (n-C12:0ACP) + KDO(2)-lipid IV(A) -> Acyl carrier protein + KDO(2)-lipid IV(A) with laurate  (cytosol)
   Genes: YP_003318066.1

7. UDP-N-acetylglucosamine acyltransferase (UAGAAT), EC 2.3.1.129
   (R)-3-Hydroxytetradecanoyl-[acyl-carrier protein] + UDP-N-acetyl-D-glucosamine <-> Acyl carrier protein + UDP-3-O-(3-hydroxytetradecanoyl)-N-acetylglucosamine  (cytosol)
   Genes: YP_003317803.1 or (YP_003317610.1 and YP_003317803.1)

8. UDP-2-N-acetylglucose-2,3-diamine acyltransferase (UAGAATN)
   (R)-3-Hydroxytetradecanoyl-[acyl-carrier protein] + UDP-2-N-acetylglucose-2,3-diamine <-> Acyl carrier protein + H+ + UDP-3-N-(3-hydroxytetradecanoyl)-2-N-acetylglucosediamine  (cytosol)
   Genes: YP_003317803.1

9. UDP-3-N-2-N-acetylglucosediamine deacetylase (UHGADAN)
   H2O + UDP-3-N-(3-hydroxytetradecanoyl)-2-N-acetylglucosediamine -> Acetate + UDP-3-N-(3-hydroxytetradecanoyl)-glucose-2,3-diamine  (cytosol)

10. UDP-3-N-(3-hydroxymyristoyl)glucosediamine 2-N-acyltransferase (U23GAATN)
   (R)-3-Hydroxytetradecanoyl-[acyl-carrier protein] + UDP-3-N-(3-hydroxytetradecanoyl)-glucose-2,3-diamine -> Acyl carrier protein + H+ + UDP-2,3-bis(3-hydroxytetradecanoyl)glucosediamine  (cytosol)
   Genes: YP_003317806.1

11. Lipid A disaccaride synthase (glucosediaminyl) (LPADSSN)
   2,3-Bis(3-hydroxytetradecanoyl)-beta-D-glucosediamine 1-phosphate + UDP-2,3-bis(3-hydroxytetradecanoyl)glucosediamine -> H+ + UDP + Lipid A Disaccharide (glucosediaminyl)  (cytosol)
   Genes: YP_003317799.1

12. Tetraacyldisaccharide 4'kinase (glucosediaminyl) (TDSKN)
   ATP + Lipid A Disaccharide (glucosediaminyl) -> ADP + H+ + 2,3,2'3'-Tetrakis(beta-hydroxymyristoyl)-D-glucosaminyl-1,6-beta-D-glucosediaminyl 1,4'-bisphosphate  (cytosol)
   Genes: YP_003317797.1

13. 3-deoxy-D-manno-octulosonic acid transferase (glucosediaminyl) (MOATN)
   CMP-3-deoxy-D-manno-octulosonate + 2,3,2'3'-Tetrakis(beta-hydroxymyristoyl)-D-glucosaminyl-1,6-beta-D-glucosediaminyl 1,4'-bisphosphate -> CMP + H+ + KDO-lipid IV(A) (glucosediaminyl)  (cytosol)
   Genes: YP_003317793.1

14. 3-deoxy-D-manno-octulosonic acid transferase (glucosediaminyl) (MOAT2N)
   CMP-3-deoxy-D-manno-octulosonate + KDO-lipid IV(A) (glucosediaminyl) -> CMP + H+ + KDO(2)-lipid IV(A) (glucosediaminyl)  (cytosol)
   Genes: YP_003317793.1

15. Endotoxin Synthesis (lauroyl transferase) (glucosediaminyl) (EDTXS1N)
   Dodecanoyl-ACP (n-C12:0ACP) + KDO(2)-lipid IV(A) (glucosediaminyl) -> Acyl carrier protein + KDO(2)-lipid IV(A) with laurate (glucosediaminyl)  (cytosol)
   Genes: YP_003318066.1

16. Endotoxin Synthesis (myristoyl transferase) (glucosediaminyl) (EDTXS2N)
   Myristoyl-ACP (n-C14:0ACP) + KDO(2)-lipid IV(A) with laurate (glucosediaminyl) -> Acyl carrier protein + KDO(2)-lipid (A) (glucosediaminyl)  (cytosol)

17. Heptosyltransferase I (LPS core synthesis) (glucosediaminyl) (HEPT1N)
   ADP-L-glycero-D-manno-heptose + KDO(2)-lipid (A) (glucosediaminyl) -> ADP + H+ + Heptosyl-kdo2-lipidA (glucosediaminyl)  (cytosol)
   Genes: YP_003318199.1

18. Heptosyltransferase II (LPS core synthesis) (glucosediaminyl) (HEPT2N)
   ADP-L-glycero-D-manno-heptose + Heptosyl-kdo2-lipidA (glucosediaminyl) -> ADP + H+ + Heptosyl-heptosyl-kdo2-lipidA (glucosediaminyl)  (cytosol)
   Genes: YP_003318203.1

19. Glucosyltransferase (LPS core synthesis) (glucosediamine) (glucosyl-(1->4Hep1)-heptosyl-(1->3)-heptosyl-(1->5)-kdo2-lipidA) (GLCTR4N)
   UDPglucose + Heptosyl-heptosyl-kdo2-lipidA (glucosediaminyl) -> H+ + UDP + Glucosyl-heptosyl-heptosyl-kdo2-lipidA (glucosediamine)  (cytosol)

20. Heptosyltransferase (LPS core synthesis) (glucosediamine) (heptosyl-(1->3Hep2)-glucosyl-(1->4Hep1)-heptosyl-(1->3)-heptosyl-(1->5)-kdo2-lipidA) (HEPT5N)
   ADP-L-glycero-D-manno-heptose + Glucosyl-heptosyl-heptosyl-kdo2-lipidA (glucosediamine) -> ADP + H+ + Heptosyl-glucosyl-heptosyl-heptosyl-kdo2-lipidA (glucosediamine)  (cytosol)

21. Geobacter metallireucens modelified lipid A transport via ABC system (periplasm) (GM2LIPAabcpp)
   ATP [cytosol] + H2O [cytosol] + Heptosyl-glucosyl-heptosyl-heptosyl-kdo2-lipidA (glucosediamine) [cytosol] -> ADP [cytosol] + H+ [cytosol] + Phosphate [cytosol] + Heptosyl-glucosyl-heptosyl-heptosyl-kdo2-lipidA (glucosediamine) [periplasm]
   Genes: YP_003317798.1

22. 4-amino-4-deoxy-L-arabinotransferase (LPS lipid A modification, periplasmic face of membrane)) (LA4NTGM2pp)
   Undecaprenyl phosphate-4-amino-4-deoxy-L-arabinose + Heptosyl-glucosyl-heptosyl-heptosyl-kdo2-lipidA (glucosediamine) -> Undecaprenyl phosphate + 4-Amino-4-deoxy-L-arabinose modified core oligosaccharide lipid A (G. metallireducens, variant 2)  (periplasm)
   Genes: YP_003316801.1

23. G. metallireducens core lipid A transport via ABC system (periplasm to extracellular) (GM2LIPAabctex)
   ATP [cytosol] + H2O [cytosol] + 4-Amino-4-deoxy-L-arabinose modified core oligosaccharide lipid A (G. metallireducens, variant 2) [periplasm] -> ADP [cytosol] + H+ [cytosol] + Phosphate [cytosol] + 4-Amino-4-deoxy-L-arabinose modified core oligosaccharide lipid A (G. metallireducens, variant 2) [extracellular space]

24. Undecaprenyl phosphate transport (cytoplasm to periplasm) (UDCPPtppi)
   Undecaprenyl phosphate [periplasm] -> Undecaprenyl phosphate [cytosol]

25. Undecaprenyl phosphate-L-Ara4FN transferase (UPLA4FNT)
   Undecaprenyl phosphate + Uridine 5''-diphospho-{beta}-4-deoxy-4-formamido-L-arabinose -> Undecaprenyl phosphate-4-amino-4-formyl-L-arabinose + UDP  (cytosol)
   Genes: YP_003316799.1

26. Undecaprenyl phosphate-L-Ara4FN formylase (UPLA4FNF)
   H2O + Undecaprenyl phosphate-4-amino-4-formyl-L-arabinose -> Formate + Undecaprenyl phosphate-4-amino-4-deoxy-L-arabinose  (cytosol)
   Genes: YP_003316796.1

27. Transport (cytoplasm to periplasm) (ULA4Ntppi)
   Undecaprenyl phosphate-4-amino-4-deoxy-L-arabinose [cytosol] -> Undecaprenyl phosphate-4-amino-4-deoxy-L-arabinose [periplasm]

28. 4-amino-4-deoxy-L-arabinotransferase (LPS lipid A modification, periplasmic face of membrane)) (LA4NTGM1pp)
   Undecaprenyl phosphate-4-amino-4-deoxy-L-arabinose + Heptosyl-glucosyl-heptosyl-heptosyl-kdo2-lipidA -> Undecaprenyl phosphate + 4-Amino-4-deoxy-L-arabinose modified core oligosaccharide lipid A (G. metallireducens, variant 1)  (periplasm)
   Genes: YP_003316801.1

29. G. metallireducens core lipid A transport via ABC system (periplasm to extracellular) (GM1LIPAabctex)
   ATP [cytosol] + H2O [cytosol] + 4-Amino-4-deoxy-L-arabinose modified core oligosaccharide lipid A (G. metallireducens, variant 1) [periplasm] -> ADP [cytosol] + H+ [cytosol] + Phosphate [cytosol] + 4-Amino-4-deoxy-L-arabinose modified core oligosaccharide lipid A (G. metallireducens, variant 1) [extracellular space]

30. UDP-N-2,N-3-di-(3-hydroxyacyl)glucosediamine pyrophosphatase (USHDN)
   H2O + UDP-2,3-bis(3-hydroxytetradecanoyl)glucosediamine -> 2 H+ + UMP + 2,3-Bis(3-hydroxytetradecanoyl)-beta-D-glucosediamine 1-phosphate  (cytosol)

31. UDP-3-O-acetylglucosamine deacetylase (UHGADA), EC 3.5.1.108
   H2O + UDP-3-O-(3-hydroxytetradecanoyl)-N-acetylglucosamine -> Acetate + UDP-3-O-(3-hydroxytetradecanoyl)-D-glucosamine  (cytosol)
   Genes: YP_003317805.1

32. UDP-3-O-(3-hydroxymyristoyl)glucosamine acyltransferase (U23GAAT), EC 2.3.1.191
   (R)-3-Hydroxytetradecanoyl-[acyl-carrier protein] + UDP-3-O-(3-hydroxytetradecanoyl)-D-glucosamine -> Acyl carrier protein + H+ + UDP-2,3-bis(3-hydroxytetradecanoyl)glucosamine  (cytosol)
   Genes: YP_003317806.1

33. Lipid A disaccaride synthase (LPADSS), EC 2.4.1.182
   2,3-Bis(3-hydroxytetradecanoyl)-beta-D-glucosaminyl 1-phosphate + UDP-2,3-bis(3-hydroxytetradecanoyl)glucosamine -> H+ + Lipid A Disaccharide + UDP  (cytosol)
   Genes: YP_003317799.1

34. Tetraacyldisaccharide 4'kinase (TDSK), EC 2.7.1.130
   ATP + Lipid A Disaccharide -> ADP + H+ + 2,3,2'3'-Tetrakis(beta-hydroxymyristoyl)-D-glucosaminyl-1,6-beta-D-glucosamine 1,4'-bisphosphate  (cytosol)
   Genes: YP_003317797.1

35. UDP-sugar hydrolase (USHD), EC 3.6.1.54
   H2O + UDP-2,3-bis(3-hydroxytetradecanoyl)glucosamine -> 2 H+ + 2,3-Bis(3-hydroxytetradecanoyl)-beta-D-glucosaminyl 1-phosphate + UMP  (cytosol)

36. Endotoxin Synthesis (myristoyl transferase) (EDTXS2), EC 2.3.1.243
   KDO(2)-lipid IV(A) with laurate + Myristoyl-ACP (n-C14:0ACP) -> Acyl carrier protein + KDO(2)-lipid (A)  (cytosol)

37. Heptosyltransferase I (LPS core synthesis) (HEPT1), EC 2.4
   ADP-L-glycero-D-manno-heptose + KDO(2)-lipid (A) -> ADP + H+ + Heptosyl-kdo2-lipidA  (cytosol)
   Genes: YP_003318199.1

38. Heptosyltransferase II (LPS core synthesis) (HEPT2), EC 2
   ADP-L-glycero-D-manno-heptose + Heptosyl-kdo2-lipidA -> ADP + H+ + Heptosyl-heptosyl-kdo2-lipidA  (cytosol)
   Genes: YP_003318203.1

39. Glucosyltransferase (LPS core synthesis) (glucosyl-(1->4Hep1)-heptosyl-(1->3)-heptosyl-(1->5)-kdo2-lipidA) (GLCTR4)
   Heptosyl-heptosyl-kdo2-lipidA + UDPglucose -> H+ + UDP + Glucosyl-heptosyl-heptosyl-kdo2-lipidA  (cytosol)

40. Heptosyltransferase (LPS core synthesis) (heptosyl-(1->3Hep2)-glucosyl-(1->4Hep1)-heptosyl-(1->3)-heptosyl-(1->5)-kdo2-lipidA) (HEPT5)
   ADP-L-glycero-D-manno-heptose + Glucosyl-heptosyl-heptosyl-kdo2-lipidA -> ADP + H+ + Heptosyl-glucosyl-heptosyl-heptosyl-kdo2-lipidA  (cytosol)

41. Geobacter metallireucens modelified lipid A transport via ABC system (periplasm) (GM1LIPAabcpp)
   ATP [cytosol] + H2O [cytosol] + Heptosyl-glucosyl-heptosyl-heptosyl-kdo2-lipidA [cytosol] -> ADP [cytosol] + H+ [cytosol] + Phosphate [cytosol] + Heptosyl-glucosyl-heptosyl-heptosyl-kdo2-lipidA [periplasm]
   Genes: YP_003317798.1

42. Lipid A transport via ABC system (periplasm) (LIPAabcpp)
   ATP [cytosol] + H2O [cytosol] + KDO(2)-lipid (A) [cytosol] -> ADP [cytosol] + H+ [cytosol] + Phosphate [cytosol] + KDO(2)-lipid (A) [periplasm]
   Genes: YP_003317798.1

43. Phosphoethanolamine transferase (c-C16:1) (PETNT161pp)
   KDO(2)-lipid (A) + Phosphatidylethanolamine (dihexadec-9enoyl, n-C16:1) -> 1,2-Diacyl-sn-glycerol (dihexadec-9-enoyl, n-C16:1) + Phosphoethanolamine KDO(2)-lipid (A)  (periplasm)

44. Phosphoethanolamine lipid A transport via vector (periplasm to extracellular) (ENLIPAtex)
   Phosphoethanolamine KDO(2)-lipid (A) [periplasm] -> Phosphoethanolamine KDO(2)-lipid (A) [extracellular space]

45. Phosphoethanolamine transferase (c-C16:1) (PETNT181pp)
   KDO(2)-lipid (A) + Phosphatidylethanolamine (dioctadec-11-enoyl, n-C18:1) -> 1,2-Diacyl-sn-glycerol (dioctadec-11-enoyl, n-C18:1) + Phosphoethanolamine KDO(2)-lipid (A)  (periplasm)

46. Sedoheptulose 7-phosphate isomerase (S7PI), EC 5.3.1.28
   Sedoheptulose 7-phosphate -> D-Glycero-D-manno-heptose 7-phosphate  (cytosol)
   Genes: YP_003318201.1

47. D-glycero-D-manno-heptose 7-phosphate kinase (GMHEPK)
   ATP + D-Glycero-D-manno-heptose 7-phosphate -> ADP + D-Glycero-D-manno-heptose 1,7-bisphosphate + H+  (cytosol)
   Genes: YP_003316578.1 or YP_003318200.1

48. D-glycero-D-manno-heptose 1,7-bisphosphate phosphatase (GMHEPPA)
   D-Glycero-D-manno-heptose 1,7-bisphosphate + H2O -> D-Glycero-D-manno-heptose 1-phosphate + Phosphate  (cytosol)
   Genes: YP_003318202.1

49. D-glycero-D-manno-hepose 1-phosphate adenyltransferase (GMHEPAT), EC 2.7.7.70
   ATP + D-Glycero-D-manno-heptose 1-phosphate + H+ -> ADP-D-glycero-D-manno-heptose + Diphosphate  (cytosol)
   Genes: YP_003316578.1 or YP_003318200.1

50. ADP-D-glycero-D-manno-heptose epimerase (AGMHE), EC 5.1.3.20
   ADP-D-glycero-D-manno-heptose -> ADP-L-glycero-D-manno-heptose  (cytosol)

51. UDP-N-acetylglucosamine 3-dehydrogenase, NAD-dependent (UACGAMDH)
   Nicotinamide adenine dinucleotide + UDP-N-acetyl-D-glucosamine <-> H+ + Nicotinamide adenine dinucleotide - reduced + UDP-2-acetamido-2-deoxy-alpha-D-ribo-hexopyranos-3-ulose  (cytosol)
   Genes: YP_003317461.1

52. UDP-2-acetamido-2-deoxy-alpha-D-ribo-hexopyranos-3-ulose 3-aminotransferase (UACGAMOAT)
   L-Glutamate + UDP-2-acetamido-2-deoxy-alpha-D-ribo-hexopyranos-3-ulose <-> 2-Oxoglutarate + UDP-2-N-acetylglucose-2,3-diamine  (cytosol)
   Genes: YP_003318164.1

53. UDP-4''-ketopentose:UDP-4-amino-4-deoxy-L-arabinose aminotransferase (UDPKAAT), EC 2.6.1.87
   L-Glutamate + UDP-4-keto-pyranose <-> 2-Oxoglutarate + Uridine 5''-diphospho-{beta}-4-deoxy-4-amino-L-arabinose  (cytosol)
   Genes: YP_003316559.1 or YP_003316800.1 or YP_003317198.1 or YP_003317791.1

54. UDP-L-Ara4N formyltransferase (ULA4NFT), EC 2.1.2.13
   10-Formyltetrahydrofolate + Uridine 5''-diphospho-{beta}-4-deoxy-4-amino-L-arabinose -> H+ + 5,6,7,8-Tetrahydrofolate + Uridine 5''-diphospho-{beta}-4-deoxy-4-formamido-L-arabinose  (cytosol)
   Genes: YP_003316797.1 or YP_003316798.1

55. UDP-glucuronate C-4'' decarboxylase (UDPGDC), EC 1.1.1.305
   Nicotinamide adenine dinucleotide + UDP-D-glucuronate -> CO2 + Nicotinamide adenine dinucleotide - reduced + UDP-4-keto-pyranose  (cytosol)
   Genes: YP_003316797.1